L-proline degradation into L-glutamate in Providencia heimbachae ATCC 35613

Class: Amino-acid degradation. Proteins placed by automatic annotation (unreviewed entries).

Sub-pathway: L-glutamate from L-proline
Step 2 of 2: L-glutamate gamma-semialdehyde dehydrogenase (EC 1.2.1.88); proline dehydrogenase (EC 1.5.5.2). Genes: M998_0830 (A0A1B7K0B0)
  L-glutamate 5-semialdehyde + NAD(+) + H2O = L-glutamate + NADH + 2 H(+) [RHEA:30235]
  L-proline + a quinone = (S)-1-pyrroline-5-carboxylate + a quinol + H(+) [RHEA:23784]
